Extracellular vesicle-mediated signaling in recipient cells
Bos taurus pathway, WikiPathways WP2870
This pathway was inferred from Homo sapiens pathway WP2870.gpml (WP2870_r141647) with a 86.0% conversion rate.
Classified as: nervous system disease; cancer; signaling pathway

Protein sorting during formation of multivesicular bodies results in packaging of key molecules in exosomes. Exosomes bound-signaling ligands once released from host cells interacts with the receptors on the recipient cells to induce downstream signaling cascades pivotal in the initiation and progression of cancer. This horizontal transfer of proteomic content of exosomes can mediate signaling pathways including Wnt, PI3K and TGF-beta in recipient cells.

Proteins on this pathway have targeted assays available via the CPTAC Assay Portal.

Interactions:
- WNT -> Frizzled
- Frizzled -> (APC, CTNNB1, AXIN1)
- (APC, CTNNB1, AXIN1) -> vesicle
- (TGFB2, TGFB3, TGFB1) -> (TGFBR3, TGFBR1, TGFBR2)
- (TGFBR3, TGFBR1, TGFBR2) -> (SMAD3, SMAD2, SMAD4)
- (SMAD3, SMAD2, SMAD4) -> vesicle
- HGF -> MET
- MET -> (NRAS, KRAS, HRAS)
- (NRAS, KRAS, HRAS) -> RAF1
- RAF1 -> MAPK
- MAPK -> vesicle
- RTK ligand -> RTK
- RTK -> PI3K
- PI3K -> AKT1
- AKT1 -> vesicle
- vesicle -> EGFRvIII; Exosome; Mutant KRAS (TGFA, MFGE8, WNT5A, MTOR {P}, ERBB2, TSPAN8, TGFB1, PROM1, EGFR, DKK4, WNT3A, AKT1 {P})

Genes and proteins (29): NRAS, RAF1, MET, TGFA, SMAD3, APC, MFGE8, CTNNB1, TGFBR3, WNT5A, TGFBR1, KRAS, TGFB2, MTOR, ERBB2, TSPAN8, SMAD2, TGFB1, SMAD4, HRAS, AXIN1, TGFB3, PROM1, TGFBR2, EGFR, HGF, DKK4, WNT3A, AKT1

Diagram labels: Host cell; Multivesicular bodies; Packaging of proteins; Recipient cell; Exosome mediated signal transduction
References:
- Gangoda L et al. (2014) Extracellular vesicles including exosomes are mediators of signal transduction: Are they protective or pathogenic? Proteomics. PMID 25307053